D-alanine biosynthesis in Mycolicibacterium canariasense

Class: Amino-acid biosynthesis. Proteins placed by automatic annotation (unreviewed entries).

Sub-pathway: D-alanine from L-alanine
Step 1 of 1: alanine racemase (EC 5.1.1.1). Genes: RMCC_4777 (A0A100WGG4), alr (RMCC_6206, A0A100WJH7)
  L-alanine = D-alanine [RHEA:20249]
